Aromatic amino acid biosynthesis in Dermabacter vaginalis AD1-86

Genome GCF_001678905.1 (Actinomycetota); 16 of 23 orthologous groups present.

- AroG2, 3-deoxy-D-arabino-heptulosonate 7-phosphate (DAHP) synthase (COG3200; EC 2.5.1.54): DAD186_RS05955 (WP_074297005.1, 466 aa)
- AroB, 3-dehydroquinate synthetase (COG0337; EC 4.2.3.4): DAD186_RS05630 (WP_065247860.1, 365 aa)
- AroD, 3-dehydroquinate dehydratase (COG0710; EC 4.2.1.10): DAD186_RS05555 (WP_065247848.1, 258 aa)
- AroE, Shikimate 5-dehydrogenase (COG0169; EC 1.1.1.25): DAD186_RS05200 (WP_065247788.1, 296 aa)
- AroK, Shikimate kinase (COG0703; EC 2.7.1.71): DAD186_RS05635 (WP_082991229.1, 203 aa)
- AroA, 5-enolpyruvylshikimate-3-phosphate synthase (COG0128; EC 2.5.1.19): DAD186_RS06735 (WP_061211679.1, 442 aa)
- AroC, Chorismate synthase (COG0082; EC 4.2.3.5): DAD186_RS05640 (WP_065247861.1, 410 aa)
- PheA, Chorismate mutase (COG1605; EC 5.4.99.5): DAD186_RS08460 (WP_065248295.1, 114 aa)
- PheA2, Prephenate dehydratase (COG0077; EC 4.2.1.51): DAD186_RS09670 (WP_065248493.1, 322 aa)
- TyrA, Prephenate dehydrogenase (COG0287; EC 1.3.1.12): DAD186_RS05510 (WP_065247840.1, 377 aa)
- TrpE, Anthranilate/para-aminobenzoate synthases component I (COG0147): DAD186_RS05715 (WP_065247872.1, 522 aa), DAD186_RS08630 (WP_065248317.1, 714 aa)
- PabA, Anthranilate/para-aminobenzoate synthase component II (glutamine amidotransferase) (COG0512): DAD186_RS08630 (WP_065248317.1, 714 aa), DAD186_RS09555 (WP_065248476.1, 229 aa)
- TrpD, Anthranilate phosphoribosyltransferase glycosyltransferase domain (COG0547; EC 2.4.2.18): DAD186_RS05975 (WP_157457096.1, 356 aa)
- TrpC, Indole-3-glycerol phosphate synthase (COG0134; EC 4.1.1.48): DAD186_RS05700 (WP_236886211.1, 267 aa)
- TrpA, Tryptophan synthase alpha chain (COG0159; EC 4.2.1.20): DAD186_RS05690 (WP_065247867.1, 268 aa)
- TrpB, Tryptophan synthase beta chain (COG0133; EC 4.2.1.20): DAD186_RS05695 (WP_065247868.1, 423 aa)
Not found in this genome: AroGA (COG2876), AroG1 (COG0722), AroQ (COG0757), AroK2 (COG1685), AroH (COG4401), TrpF (COG0135), TrpB2 (COG1350)
